Pathway: Butanoate metabolism - Prunus dulcis (almond)
KEGG pathway pdul00650
Organism: Prunus dulcis (almond) (Eukaryotes > Plants > Eudicots > Rose family)
Projected from a reference pathway through KEGG orthologs, so not all of it need apply to this organism.
Class: Metabolism > Carbohydrate metabolism

## GABA (gamma-Aminobutyrate) shunt (module M00027, complete in this genome)
(1) L-Glutamate => 4-Aminobutanoate. L-Glutamate <=> 4-Aminobutanoate + CO2 (R00261, EC 4.1.1.15). Catalysed by glutamate decarboxylase: 117621591, 117622541, 117613890, 117627631.
(2) 4-Aminobutanoate <=> Succinate semialdehyde. 4-Aminobutanoate + Pyruvate <=> Succinate semialdehyde + L-Alanine (R10178, EC 2.6.1.96). Catalysed by 4-aminobutyrate---pyruvate transaminase: 117620792.
(3) Succinate semialdehyde => Succinate. Succinate semialdehyde + NAD+ + H2O <=> Succinate + NADH + H+ (R00713, EC 1.2.1.24). Catalysed by succinate-semialdehyde dehydrogenase, mitochondrial: 117626199.

## Ketone body biosynthesis, acetyl-CoA => acetoacetate/3-hydroxybutyrate/acetone (module M00088, partly present)
(1) Acetyl-CoA <=> Acetoacetyl-CoA. 2 Acetyl-CoA <=> CoA + Acetoacetyl-CoA (R00238, EC 2.3.1.9). Catalysed by acetyl-CoA C-acetyltransferase: 117623097, 117626007.
(2) Acetoacetyl-CoA + Acetyl-CoA => (S)-3-Hydroxy-3-methylglutaryl-CoA. (S)-3-Hydroxy-3-methylglutaryl-CoA + CoA <=> Acetyl-CoA + H2O + Acetoacetyl-CoA (R01978, EC 2.3.3.10). Catalysed by hydroxymethylglutaryl-CoA synthase: 117627094.
(3) (S)-3-Hydroxy-3-methylglutaryl-CoA => Acetoacetate + Acetyl-CoA. (S)-3-Hydroxy-3-methylglutaryl-CoA <=> Acetyl-CoA + Acetoacetate (R01360, EC 4.1.3.4). Catalysed by hydroxymethylglutaryl-CoA lyase: 117635924, 117626618.
(4) Acetoacetate <=> (R)-3-Hydroxybutanoate. Reaction R01361. No gene is listed for this step.
(5) From the product of step 3: Acetoacetate => Acetone. Reaction R01366. No gene is listed for this step.

## Further reactions
Pyruvate => (S)-2-Acetolactate. (S)-2-Acetolactate + CO2 <=> 2 Pyruvate (R00226, EC 2.2.1.6). Catalysed by acetolactate synthase I/II/III large subunit: 117636727, 117627614; acetolactate synthase I/III small subunit: 117633965, 117624398.
Butanoic acid => Butanoyl-CoA. ATP + Butanoic acid + CoA <=> AMP + Diphosphate + Butanoyl-CoA (R01176, EC 6.2.1.2). Catalysed by acetate/butyrate---CoA ligase: 117632361.
Crotonoyl-CoA <=> (S)-3-Hydroxybutanoyl-CoA. (S)-3-Hydroxybutanoyl-CoA <=> Crotonoyl-CoA + H2O (R03026, EC 4.2.1.17). Catalysed by enoyl-CoA hydratase: 117616290.
(S)-3-Hydroxybutanoyl-CoA <=> Acetoacetyl-CoA. (S)-3-Hydroxybutanoyl-CoA + NADP+ <=> Acetoacetyl-CoA + NADPH + H+ (R01976, EC 1.1.1.157). Catalysed by 3-hydroxybutyryl-CoA dehydrogenase: 117624696.
2-Oxoglutarate => 2-Hydroxyglutarate. 2-Hydroxyglutarate + FAD <=> 2-Oxoglutarate + FADH2 (R03534, EC 1.1.99.2). Catalysed by 2-hydroxyglutarate dehydrogenase: 117635016.
4-Hydroxybutanoic acid <=> Succinate semialdehyde. 4-Hydroxybutanoic acid + NADP+ <=> Succinate semialdehyde + H+ + NADPH (R09281, EC 1.1.1.-). Catalysed by glyoxylate/succinic semialdehyde reductase: 117621421, 117634354.

## Compounds on the reference map, across all species
Pyruvate; Acetyl-CoA; L-Glutamate; 2-Oxoglutarate; Succinate; Succinyl-CoA; Fumarate; Methanol; Butanoyl-CoA; Acetoacetate; Acetone; Succinate semialdehyde; Butanoic acid; Acetoacetyl-CoA; 4-Aminobutanoate; (S)-3-Hydroxy-3-methylglutaryl-CoA; (R)-Malate; Diacetyl; (R)-Acetoin; Crotonoyl-CoA; 4-Hydroxybutanoic acid; (R)-3-Hydroxybutanoate; (S)-3-Hydroxybutanoyl-CoA; Maleic acid; Butanal; (S)-Acetoin; Propan-2-ol; Vinylacetyl-CoA; Glutaconyl-1-CoA; Butanoylphosphate; 2-Hydroxyglutarate; (R,R)-Butane-2,3-diol; (S,S)-Butane-2,3-diol; 2-Hydroxyglutaryl-CoA; (R)-3-Hydroxybutanoyl-CoA; (R)-3-((R)-3-Hydroxybutanoyloxy)butanoate; (S)-2-Acetolactate; 1-Butanol; Poly-beta-hydroxybutyrate; 3-Butynoate; 3-Butyn-1-al; 3-Butyn-1-ol; 4-Hydroxybutyryl-CoA; Methyl acetate; meso-2,3-Butanediol; Propane; Butane

## Modules complete in this genome
GABA (gamma-Aminobutyrate) shunt (M00027)

## Related pathways
Glycolysis / Gluconeogenesis; Citrate cycle (TCA cycle); Alanine, aspartate and glutamate metabolism; Arginine and proline metabolism; Pyruvate metabolism; Vitamin B6 metabolism
